Organism: Rhodamnia argentea. Proteins placed by automatic annotation (unreviewed entries).

Sub-pathway: alpha-D-mannose 1-phosphate from D-fructose 6-phosphate
Step 1 of 2: mannose-6-phosphate isomerase (EC 5.3.1.8). Genes: LOC115736245 (A0A8B8NMG2)
  D-mannose 6-phosphate = D-fructose 6-phosphate [RHEA:12356]
Step 2 of 2: phosphomannomutase (EC 5.4.2.8). Genes: LOC115743089 (A0A8B8PFT9)
  alpha-D-mannose 1-phosphate = D-mannose 6-phosphate [RHEA:11140]

Not placed at a step:
Other members. Genes: LOC115730085 (A0A8B8N2A9), LOC115738078 (A0A8B8NV84), LOC115743723 (A0A8B8PI75)

Pathway: GDP-alpha-D-mannose biosynthesis (nucleotide-sugar biosynthesis) in Rhodamnia argentea.
